One subsystem of 16bestgem Ectocarpus crouaniorum 2c MALE, a genome-scale metabolic model of Ectocarpus crouaniorum: 4 reactions and 18 genes.

1. alpha-D-Glucose 1-phosphate 1,6-phosphomutase
   α-D-glucopyranose 1-phosphate <=> D-glucopyranose 6-phosphate  (cytosol)
   Genes: (E_crouaniorum_2c_M_contig18_4458_1 and E_crouaniorum_2c_M_contig81_17089_1 and E_crouaniorum_2c_M_contig40_12356_1) or (E_crouaniorum_2c_M_contig18_4309_1) or (E_crouaniorum_2c_M_contig6_15575_1) or (E_crouaniorum_2c_M_contig4_11736_1) or (E_crouaniorum_2c_M_contig22_6649_1) or (E_crouaniorum_2c_M_contig7_16279_1)

2. Amylomaltase (maltotriose)
   maltotetraose + D-glucopyranose <=> maltotriose + maltose  (cytosol)
   Genes: E_crouaniorum_2c_M_contig36_10960_1 and E_crouaniorum_2c_M_contig36_10959_1

3. Maltodextrin glucosidase (maltotriose)
   maltotriose + H2O => maltose + D-glucopyranose  (cytosol)
   Genes: (E_crouaniorum_2c_M_contig32_9880_1) or (E_crouaniorum_2c_M_contig2_4983_1) or (E_crouaniorum_2c_M_contig10_1061_1)

4. ATP:D-glucose 6-phosphotransferase
   D-glucopyranose + ATP => D-glucopyranose 6-phosphate + ADP + H+  (cytosol)
   Genes: (E_crouaniorum_2c_M_contig2_5542_1) or (E_crouaniorum_2c_M_contig11_1520_1) or (E_crouaniorum_2c_M_contig24_7309_1) or (E_crouaniorum_2c_M_contig3_9301_1) or (E_crouaniorum_2c_M_contig55_14891_1)

Genes: E_crouaniorum_2c_M_contig36_10960_1, E_crouaniorum_2c_M_contig36_10959_1, E_crouaniorum_2c_M_contig2_5542_1, E_crouaniorum_2c_M_contig11_1520_1, E_crouaniorum_2c_M_contig24_7309_1, E_crouaniorum_2c_M_contig3_9301_1, E_crouaniorum_2c_M_contig55_14891_1, E_crouaniorum_2c_M_contig18_4458_1, E_crouaniorum_2c_M_contig81_17089_1, E_crouaniorum_2c_M_contig40_12356_1, E_crouaniorum_2c_M_contig18_4309_1, E_crouaniorum_2c_M_contig6_15575_1, E_crouaniorum_2c_M_contig4_11736_1, E_crouaniorum_2c_M_contig22_6649_1, E_crouaniorum_2c_M_contig7_16279_1, E_crouaniorum_2c_M_contig32_9880_1, E_crouaniorum_2c_M_contig2_4983_1, E_crouaniorum_2c_M_contig10_1061_1

Subsystem: glycogen degradation I